Pentose and glucuronate interconversions in Ruegeria mobilis F1926
Subsystem of EMBL GEMs Ruegeria mobilis F1926, a genome-scale metabolic model of Ruegeria mobilis F1926. It holds 3 reactions and 3 genes.
The model file names no subsystems; reactions are grouped by the subsystem or pathway that their identifiers have in BiGG, VMH, KEGG or MetaCyc, so a group may be only a fragment of its pathway.

reaction | equation | compartment | EC | gene rule | PMID
Ribitol transport in via proton symporter | H+ [extracellular space] + Ribitol [extracellular space] → H+ [cytosol] + Ribitol [cytosol] | several | - | - | -
Ribitol dehydrogenase | NAD+ + Ribitol ⇌ H+ + NADH + D-Ribulose | cytosol | 1.1.1.56 | K529_RS18705 | -
RBK Dr | ATP + D-Ribulose → ADP + H+ + D-Ribulose 5-phosphate | cytosol | 2.7.1.16, 2.7.1.47 | K529_RS15695 or K529_RS21785 | -

Genes: K529_RS15695, K529_RS21785, K529_RS18705